Glycine, serine and threonine metabolism - Pyrococcus horikoshii
KEGG pathway pho00260
Organism: Pyrococcus horikoshii (Prokaryotes > Archaea > Methanobacteriota > Pyrococcus)
The steps and any description are KEGG's general ones. This genome's genes are matched to them by orthology.
Class: Metabolism > Amino acid metabolism

Serine is derived from 3-phospho-D-glycerate, an intermediate of glycolysis, and glycine is derived from serine. Threonine is an essential amino acid, which animals cannot synthesize. In bacteria and plants, threonine is derived from aspartate.

[Threonine biosynthesis, aspartate => homoserine => threonine (module M00018, complete in this genome)]
1. L-Aspartate => 4-Phospho-L-aspartate. ATP + L-Aspartate <=> ADP + 4-Phospho-L-aspartate (R00480, EC 2.7.2.4). Catalysed by aspartate kinase: PH0858, PH1086.
2. 4-Phospho-L-aspartate => L-Aspartate 4-semialdehyde. L-Aspartate 4-semialdehyde + Orthophosphate + NADP+ <=> 4-Phospho-L-aspartate + NADPH + H+ (R02291, EC 1.2.1.11). Catalysed by aspartate-semialdehyde dehydrogenase: PH1088.
3. L-Aspartate 4-semialdehyde <=> L-Homoserine. L-Homoserine + NAD+ <=> L-Aspartate 4-semialdehyde + NADH + H+ (R01773, EC 1.1.1.3). Catalysed by homoserine dehydrogenase: PH1075. Alternatively: L-Homoserine + NADP+ <=> L-Aspartate 4-semialdehyde + NADPH + H+ (R01775, EC 1.1.1.3). Catalysed by homoserine dehydrogenase: PH1075.
4. L-Homoserine => O-Phospho-L-homoserine. ATP + L-Homoserine <=> ADP + O-Phospho-L-homoserine (R01771, EC 2.7.1.39). Catalysed by homoserine kinase: PH1087.
5. O-Phospho-L-homoserine => L-Threonine. O-Phospho-L-homoserine + H2O <=> L-Threonine + Orthophosphate (R01466, EC 4.2.3.1). Catalysed by threonine synthase: PH0857, PH1406, PH1627.

[Serine biosynthesis, glycerate-3P => serine (module M00020, complete in this genome)]
1. 3-Phospho-D-glycerate <=> 3-Phosphonooxypyruvate. 3-Phospho-D-glycerate + NAD+ <=> 3-Phosphonooxypyruvate + NADH + H+ (R01513, EC 1.1.1.95). Catalysed by D-3-phosphoglycerate dehydrogenase / 2-oxoglutarate reductase: PH1387.
2. 3-Phosphonooxypyruvate <=> O-Phospho-L-serine. O-Phospho-L-serine + 2-Oxoglutarate <=> 3-Phosphonooxypyruvate + L-Glutamate (R04173, EC 2.6.1.52). Catalysed by phosphoserine transaminase: PH1308.
3. O-Phospho-L-serine => L-Serine. O-Phospho-L-serine + H2O <=> L-Serine + Orthophosphate (R00582, EC 3.1.3.3). Catalysed by phosphoserine phosphatase: PH1885.

[Glycine cleavage system (module M00621, partly present)]
1. Glycine + Lipoylprotein <=> [Protein]-S8-aminomethyldihydrolipoyllysine + CO2 (R03425, EC 1.4.4.2). Catalysed by glycine cleavage system P protein (glycine dehydrogenase) subunit 1: PH1995; glycine cleavage system P protein (glycine dehydrogenase) subunit 2: PH1994.
2. [Protein]-S8-aminomethyldihydrolipoyllysine + Tetrahydrofolate <=> Dihydrolipoylprotein + 5,10-Methylenetetrahydrofolate + Ammonia (R04125, EC 2.1.2.10). Catalysed by glycine cleavage system T protein (aminomethyltransferase): PH1146.
3. Dihydrolipoylprotein => Lipoylprotein. Reaction R03815. No gene is listed for this step.
4. From the substrate of step 2: Glycine + Tetrahydrofolate => Ammonia + 5,10-Methylenetetrahydrofolate. Glycine + Tetrahydrofolate + NAD+ <=> 5,10-Methylenetetrahydrofolate + Ammonia + CO2 + NADH + H+ (R01221, EC 1.4.1.27). Catalysed by glycine cleavage system P protein (glycine dehydrogenase) subunit 1: PH1995; glycine cleavage system P protein (glycine dehydrogenase) subunit 2: PH1994; glycine cleavage system T protein (aminomethyltransferase): PH1146; glycine cleavage system H protein: PH1317.

[Further reactions]
* Glycine <=> L-Serine. 5,10-Methylenetetrahydrofolate + Glycine + H2O <=> Tetrahydrofolate + L-Serine (R00945, EC 2.1.2.1). Catalysed by glycine hydroxymethyltransferase: PH1654.
* Glycine <=> L-2-Amino-3-oxobutanoic acid. Acetyl-CoA + Glycine <=> CoA + L-2-Amino-3-oxobutanoic acid (R00371, EC 2.3.1.29). Catalysed by glycine C-acetyltransferase: PH0292.
* L-Threonine => L-2-Amino-3-oxobutanoic acid. L-Threonine + NAD+ <=> L-2-Amino-3-oxobutanoic acid + NADH + H+ (R01465, EC 1.1.1.103). Catalysed by threonine 3-dehydrogenase: PH0655.
* L-Serine => L-Tryptophan. L-Serine + Indoleglycerol phosphate <=> L-Tryptophan + D-Glyceraldehyde 3-phosphate + H2O (R02722, EC 4.2.1.20). Catalysed by tryptophan synthase beta chain: PH1583.
* D-Glycerate => 2-Phospho-D-glycerate. D-Glycerate + ATP <=> 2-Phospho-D-glycerate + ADP (R08572, EC 2.7.1.165). Catalysed by glycerate 2-kinase: PH0495.
* 2-Phospho-D-glycerate <=> 3-Phospho-D-glycerate (R01518, EC 5.4.2.12). Catalysed by 2,3-bisphosphoglycerate-independent phosphoglycerate mutase: PH0037.

[Compounds on the reference map, across all species]
CO2; Ammonia; Pyruvate; Glycine; Glyoxylate; L-Aspartate; L-Serine; L-Tryptophan; L-Cysteine; Tetrahydrofolate; 2-Oxobutanoate; Choline; 5,10-Methylenetetrahydrofolate; Hydroxypyruvate; L-Threonine; 3-Phospho-D-glycerate; Sarcosine; D-Glycerate; L-Homoserine; Creatine; 5-Aminolevulinate; L-Aspartate 4-semialdehyde; Methylglyoxal; Betaine aldehyde; Guanidinoacetate; 2-Phospho-D-glycerate; Betaine; D-Serine; 1,3-Diaminopropane; O-Phospho-L-serine; N,N-Dimethylglycine; O-Phospho-L-homoserine; [Protein]-S8-aminomethyldihydrolipoyllysine; Aminoacetone; Lipoylprotein; L-Cystathionine; Phosphatidylserine; Dihydrolipoylprotein; 4-Phospho-L-aspartate; (R)-1-Aminopropan-2-ol; 3-Phosphonooxypyruvate; L-2,4-Diaminobutanoate; L-2-Amino-3-oxobutanoic acid; L-Allothreonine; Ectoine; N(gamma)-Acetyldiaminobutyrate; 5-Hydroxyectoine; N(alpha)-Acetyl-L-2,4-diaminobutyrate; (2S,3S)-2-Acetamido-3-hydroxy-4-aminobutyrate; 4-Amino-L-allothreonine

[Modules complete in this genome]
* Serine biosynthesis, glycerate-3P => serine (M00020)
* Threonine biosynthesis, aspartate => homoserine => threonine (M00018)

[Related pathways]
* Glycolysis / Gluconeogenesis; Citrate cycle (TCA cycle); Purine metabolism; Alanine, aspartate and glutamate metabolism; Cysteine and methionine metabolism; Valine, leucine and isoleucine biosynthesis; Lysine biosynthesis; Arginine and proline metabolism; Cyanoamino acid metabolism; D-Amino acid metabolism; Glycerophospholipid metabolism; Sphingolipid metabolism; Pyruvate metabolism; Glyoxylate and dicarboxylate metabolism; Propanoate metabolism; Methane metabolism; Porphyrin metabolism; Sulfur metabolism
